Regulon: Potri.009G044100 targets
Species: Populus trichocarpa
Database: PlantRegMap
Method: promoter scan with the factor's binding motif, no further support

Genes with the motif in their promoter (187):
Potri.001G053600, Potri.001G070200, Potri.001G077000, Potri.001G077800, Potri.001G102700, Potri.001G121000, Potri.001G144400, Potri.001G233700, Potri.001G256200, Potri.001G316000, Potri.001G442600, Potri.001G456500, Potri.001G461400, Potri.002G000700, Potri.002G006000, Potri.002G017700, Potri.002G036800, Potri.002G051100, Potri.002G053000, Potri.002G059300, Potri.002G063600, Potri.002G075300, Potri.002G080700, Potri.002G125700, Potri.002G134100,
Potri.002G135200, Potri.002G158300, Potri.002G228200, Potri.003G017100, Potri.003G032500, Potri.003G042400, Potri.003G042700, Potri.003G089800, Potri.003G135200, Potri.003G174200, Potri.003G195100, Potri.004G004900, Potri.004G013200, Potri.004G030800, Potri.004G040000, Potri.004G059700, Potri.004G142400, Potri.004G156400, Potri.004G160600, Potri.004G179100, Potri.004G186500, Potri.004G186600, Potri.004G210500, Potri.004G215600, Potri.005G002200,
Potri.005G018500, Potri.005G023900, Potri.005G058000, Potri.005G068200, Potri.005G073500, Potri.005G096100, Potri.005G100700, Potri.005G179100, Potri.005G192900, Potri.005G196700, Potri.005G209500, Potri.005G231100, Potri.005G233300, Potri.005G235900, Potri.005G248000, Potri.006G022700, Potri.006G090500, Potri.006G091000, Potri.006G121300, Potri.006G133400, Potri.006G170300, Potri.006G170400, Potri.006G189500, Potri.006G197300, Potri.006G251300,
Potri.007G021000, Potri.007G021300, Potri.007G066600, Potri.007G078900, Potri.007G114500, Potri.007G130500, Potri.007G144700, Potri.008G003400, Potri.008G035400, Potri.008G040800, Potri.008G053700, Potri.008G061500, Potri.008G084100, Potri.008G102700, Potri.008G131600, Potri.008G152400, Potri.008G152500, Potri.008G176700, Potri.008G199000, Potri.009G036500, Potri.009G050500, Potri.009G079000, Potri.009G090900, Potri.009G094300, Potri.009G099300,
Potri.009G102900, Potri.009G122900, Potri.009G149100, Potri.009G153900, Potri.009G159900, Potri.010G051900, Potri.010G094400, Potri.010G098500, Potri.010G121700, Potri.010G135500, Potri.010G139600, Potri.010G139700, Potri.010G182300, Potri.010G202600, Potri.010G205100, Potri.010G223200, Potri.010G223900, Potri.010G233500, Potri.010G235200, Potri.010G241100, Potri.010G243700, Potri.010G250200, Potri.011G002600, Potri.011G043500, Potri.011G054100,
Potri.011G080100, Potri.011G153700, Potri.012G006000, Potri.012G046400, Potri.012G088300, Potri.012G141600, Potri.013G014800, Potri.013G034900, Potri.013G079700, Potri.013G116000, Potri.013G158400, Potri.014G018300, Potri.014G049300, Potri.014G055100, Potri.014G060900, Potri.014G079300, Potri.014G087900, Potri.014G103300, Potri.014G105000, Potri.014G108400, Potri.014G135000, Potri.014G144000, Potri.014G147700, Potri.014G156300, Potri.014G162800,
Potri.014G177300, Potri.015G002400, Potri.015G016400, Potri.015G017100, Potri.015G051400, Potri.015G083500, Potri.015G085700, Potri.015G092300, Potri.015G119800, Potri.016G027900, Potri.016G028400, Potri.016G033500, Potri.016G066100, Potri.016G087800, Potri.016G139100, Potri.016G139800, Potri.017G055600, Potri.017G127300, Potri.017G140400, Potri.018G009000, Potri.018G076300, Potri.018G095600, Potri.018G114700, Potri.018G135900, Potri.019G023800,
Potri.019G046800, Potri.019G066200, Potri.019G072900, Potri.019G075800, Potri.019G082300, Potri.T004100, Potri.T011100, Potri.T044500, Potri.T074400, Potri.T123400, Potri.T154600, Potri.T180600
